Organism: Sorghum bicolor
Source: PlantRegMap (part 2 of 2)
Method: promoter motif matches that lie in conserved elements or pass the FunTFBS conservation filter

Targets with a motif in a conserved element, continued:
Sobic.003G241800, Sobic.003G242400, Sobic.003G244700, Sobic.003G249050, Sobic.003G250000, Sobic.003G250500, Sobic.003G251700, Sobic.003G254500, Sobic.003G257200, Sobic.003G257501, Sobic.003G259700, Sobic.003G260400, Sobic.003G260800, Sobic.003G261566, Sobic.003G262100, Sobic.003G262200, Sobic.003G262900, Sobic.003G263001, Sobic.003G264300, Sobic.003G264800, Sobic.003G265000, Sobic.003G268200, Sobic.003G271201, Sobic.003G271400, Sobic.003G271900,
Sobic.003G273500, Sobic.003G275700, Sobic.003G277300, Sobic.003G277400, Sobic.003G279800, Sobic.003G280900, Sobic.003G282000, Sobic.003G283600, Sobic.003G284300, Sobic.003G285600, Sobic.003G286000, Sobic.003G287700, Sobic.003G288800, Sobic.003G289400, Sobic.003G291000, Sobic.003G291800, Sobic.003G292300, Sobic.003G292400, Sobic.003G293600, Sobic.003G294200, Sobic.003G294300, Sobic.003G295050, Sobic.003G297500, Sobic.003G297700, Sobic.003G300300,
Sobic.003G301400, Sobic.003G302466, Sobic.003G303600, Sobic.003G303800, Sobic.003G304500, Sobic.003G305100, Sobic.003G305200, Sobic.003G305900, Sobic.003G306300, Sobic.003G306400, Sobic.003G308100, Sobic.003G309700, Sobic.003G309900, Sobic.003G310100, Sobic.003G310300, Sobic.003G311100, Sobic.003G312500, Sobic.003G312700, Sobic.003G313400, Sobic.003G315000, Sobic.003G315800, Sobic.003G316000, Sobic.003G320000, Sobic.003G320100, Sobic.003G320200,
Sobic.003G322400, Sobic.003G324400, Sobic.003G324700, Sobic.003G325000, Sobic.003G326900, Sobic.003G327300, Sobic.003G328100, Sobic.003G328200, Sobic.003G328400, Sobic.003G329400, Sobic.003G329500, Sobic.003G330100, Sobic.003G330200, Sobic.003G331400, Sobic.003G333501, Sobic.003G333800, Sobic.003G334600, Sobic.003G335300, Sobic.003G336550, Sobic.003G336600, Sobic.003G337300, Sobic.003G338100, Sobic.003G338200, Sobic.003G338966, Sobic.003G340500,
Sobic.003G340600, Sobic.003G342700, Sobic.003G343100, Sobic.003G343400, Sobic.003G343500, Sobic.003G346000, Sobic.003G352000, Sobic.003G352900, Sobic.003G353100, Sobic.003G353800, Sobic.003G356100, Sobic.003G357100, Sobic.003G358100, Sobic.003G359200, Sobic.003G360200, Sobic.003G365700, Sobic.003G369066, Sobic.003G369100, Sobic.003G370600, Sobic.003G372400, Sobic.003G374100, Sobic.003G376500, Sobic.003G376800, Sobic.003G377300, Sobic.003G377400,
Sobic.003G378100, Sobic.003G382300, Sobic.003G386400, Sobic.003G386900, Sobic.003G387700, Sobic.003G388201, Sobic.003G390700, Sobic.003G390800, Sobic.003G393300, Sobic.003G393800, Sobic.003G395300, Sobic.003G395700, Sobic.003G396100, Sobic.003G396200, Sobic.003G397700, Sobic.003G398700, Sobic.003G399700, Sobic.003G400400, Sobic.003G401000, Sobic.003G401600, Sobic.003G402800, Sobic.003G403300, Sobic.003G404100, Sobic.003G405400, Sobic.003G405500,
Sobic.003G405700, Sobic.003G407950, Sobic.003G409600, Sobic.003G409800, Sobic.003G409900, Sobic.003G411900, Sobic.003G412700, Sobic.003G413100, Sobic.003G413900, Sobic.003G414100, Sobic.003G416700, Sobic.003G419800, Sobic.003G420100, Sobic.003G420201, Sobic.003G422300, Sobic.003G423600, Sobic.003G423700, Sobic.003G426900, Sobic.003G427000, Sobic.003G427100, Sobic.003G428500, Sobic.003G429200, Sobic.003G429800, Sobic.003G430950, Sobic.003G431400,
Sobic.003G433500, Sobic.003G434200, Sobic.003G436000, Sobic.003G438200, Sobic.003G440001, Sobic.003G440500, Sobic.003G440700, Sobic.003G440800, Sobic.003G442800, Sobic.003G445800, Sobic.004G000100, Sobic.004G000500, Sobic.004G002350, Sobic.004G003700, Sobic.004G006300, Sobic.004G006500, Sobic.004G009500, Sobic.004G010900, Sobic.004G011000, Sobic.004G011300, Sobic.004G011433, Sobic.004G012600, Sobic.004G012700, Sobic.004G015700, Sobic.004G018200,
Sobic.004G018300, Sobic.004G020000, Sobic.004G022500, Sobic.004G026400, Sobic.004G028500, Sobic.004G030000, Sobic.004G030600, Sobic.004G031100, Sobic.004G031900, Sobic.004G035300, Sobic.004G036300, Sobic.004G037100, Sobic.004G039200, Sobic.004G040100, Sobic.004G041800, Sobic.004G041900, Sobic.004G042100, Sobic.004G042700, Sobic.004G042800, Sobic.004G044100, Sobic.004G044250, Sobic.004G047100, Sobic.004G047200, Sobic.004G049000, Sobic.004G051600,
Sobic.004G052200, Sobic.004G053100, Sobic.004G054600, Sobic.004G055800, Sobic.004G057100, Sobic.004G057400, Sobic.004G057900, Sobic.004G058100, Sobic.004G060300, Sobic.004G064200, Sobic.004G065000, Sobic.004G066800, Sobic.004G067050, Sobic.004G069700, Sobic.004G070500, Sobic.004G073600, Sobic.004G075900, Sobic.004G076100, Sobic.004G077100, Sobic.004G079000, Sobic.004G079600, Sobic.004G079700, Sobic.004G080000, Sobic.004G082050, Sobic.004G082101,
Sobic.004G083600, Sobic.004G085200, Sobic.004G087500, Sobic.004G088300, Sobic.004G091200, Sobic.004G091600, Sobic.004G093100, Sobic.004G095200, Sobic.004G096500, Sobic.004G097100, Sobic.004G097900, Sobic.004G098000, Sobic.004G099500, Sobic.004G099800, Sobic.004G100100, Sobic.004G100200, Sobic.004G101000, Sobic.004G103000, Sobic.004G106700, Sobic.004G107300, Sobic.004G107600, Sobic.004G111000, Sobic.004G113700, Sobic.004G115600, Sobic.004G116050,
Sobic.004G117532, Sobic.004G123100, Sobic.004G127900, Sobic.004G128633, Sobic.004G132900, Sobic.004G134500, Sobic.004G138450, Sobic.004G146500, Sobic.004G146800, Sobic.004G150200, Sobic.004G155100, Sobic.004G155700, Sobic.004G156200, Sobic.004G156666, Sobic.004G158200, Sobic.004G158600, Sobic.004G162500, Sobic.004G162600, Sobic.004G163300, Sobic.004G163350, Sobic.004G163400, Sobic.004G164000, Sobic.004G165900, Sobic.004G169200, Sobic.004G169401,
Sobic.004G172600, Sobic.004G172700, Sobic.004G173200, Sobic.004G173400, Sobic.004G175300, Sobic.004G175700, Sobic.004G176800, Sobic.004G177100, Sobic.004G181400, Sobic.004G181600, Sobic.004G181700, Sobic.004G183100, Sobic.004G183200, Sobic.004G186900, Sobic.004G190100, Sobic.004G191500, Sobic.004G194900, Sobic.004G197800, Sobic.004G198100, Sobic.004G203600, Sobic.004G205400, Sobic.004G206401, Sobic.004G207600, Sobic.004G207700, Sobic.004G210500,
Sobic.004G212250, Sobic.004G213200, Sobic.004G214200, Sobic.004G214300, Sobic.004G216400, Sobic.004G216700, Sobic.004G216900, Sobic.004G217450, Sobic.004G220000, Sobic.004G222150, Sobic.004G225700, Sobic.004G228000, Sobic.004G228200, Sobic.004G228300, Sobic.004G229100, Sobic.004G230900, Sobic.004G231001, Sobic.004G231300, Sobic.004G231501, Sobic.004G231900, Sobic.004G232800, Sobic.004G235200, Sobic.004G235500, Sobic.004G236300, Sobic.004G236400,
Sobic.004G236550, Sobic.004G237400, Sobic.004G238500, Sobic.004G241000, Sobic.004G243600, Sobic.004G244100, Sobic.004G248100, Sobic.004G248600, Sobic.004G249900, Sobic.004G252800, Sobic.004G252900, Sobic.004G253900, Sobic.004G256600, Sobic.004G258800, Sobic.004G259600, Sobic.004G259700, Sobic.004G261600, Sobic.004G262100, Sobic.004G262300, Sobic.004G263000, Sobic.004G263300, Sobic.004G263800, Sobic.004G265066, Sobic.004G266500, Sobic.004G266600,
Sobic.004G267800, Sobic.004G270350, Sobic.004G271200, Sobic.004G272400, Sobic.004G273100, Sobic.004G273550, Sobic.004G273600, Sobic.004G275100, Sobic.004G277100, Sobic.004G277400, Sobic.004G279150, Sobic.004G282400, Sobic.004G283100, Sobic.004G283550, Sobic.004G284900, Sobic.004G286351, Sobic.004G287100, Sobic.004G291700, Sobic.004G294200, Sobic.004G294800, Sobic.004G296300, Sobic.004G297000, Sobic.004G297300, Sobic.004G298500, Sobic.004G300900,
Sobic.004G305600, Sobic.004G306100, Sobic.004G306200, Sobic.004G306500, Sobic.004G307200, Sobic.004G307400, Sobic.004G307500, Sobic.004G307600, Sobic.004G307700, Sobic.004G308300, Sobic.004G309900, Sobic.004G310700, Sobic.004G312700, Sobic.004G314700, Sobic.004G315500, Sobic.004G315700, Sobic.004G317700, Sobic.004G319800, Sobic.004G320100, Sobic.004G321100, Sobic.004G321400, Sobic.004G322200, Sobic.004G324900, Sobic.004G324950, Sobic.004G325300,
Sobic.004G325600, Sobic.004G325700, Sobic.004G326500, Sobic.004G326600, Sobic.004G327900, Sobic.004G333800, Sobic.004G334000, Sobic.004G337000, Sobic.004G338300, Sobic.004G339500, Sobic.004G339700, Sobic.004G340400, Sobic.004G342300, Sobic.004G342400, Sobic.004G343300, Sobic.004G343766, Sobic.004G344700, Sobic.004G344800, Sobic.004G346100, Sobic.004G346200, Sobic.004G347300, Sobic.004G347400, Sobic.004G347500, Sobic.004G351300, Sobic.004G351800,
Sobic.004G354000, Sobic.004G356500, Sobic.004G356600, Sobic.004G359100, Sobic.005G002700, Sobic.005G009300, Sobic.005G011400, Sobic.005G013050, Sobic.005G014600, Sobic.005G014700, Sobic.005G016700, Sobic.005G017400, Sobic.005G018050, Sobic.005G020100, Sobic.005G020900, Sobic.005G021000, Sobic.005G022500, Sobic.005G025900, Sobic.005G027300, Sobic.005G027400, Sobic.005G028600, Sobic.005G029866, Sobic.005G031000, Sobic.005G031100, Sobic.005G034600,
Sobic.005G035900, Sobic.005G036300, Sobic.005G036350, Sobic.005G036450, Sobic.005G039500, Sobic.005G040200, Sobic.005G041900, Sobic.005G042100, Sobic.005G044300, Sobic.005G044700, Sobic.005G047500, Sobic.005G048600, Sobic.005G055600, Sobic.005G056000, Sobic.005G063200, Sobic.005G066700, Sobic.005G066800, Sobic.005G072600, Sobic.005G079800, Sobic.005G086200, Sobic.005G087666, Sobic.005G090200, Sobic.005G094332, Sobic.005G104850, Sobic.005G106101,
Sobic.005G107300, Sobic.005G110520, Sobic.005G110800, Sobic.005G111500, Sobic.005G114300, Sobic.005G115500, Sobic.005G116900, Sobic.005G129400, Sobic.005G131500, Sobic.005G132700, Sobic.005G157500, Sobic.005G160100, Sobic.005G168300, Sobic.005G169700, Sobic.005G180800, Sobic.005G181000, Sobic.005G191101, Sobic.005G194000, Sobic.005G198300, Sobic.005G204900, Sobic.005G212201, Sobic.005G217000, Sobic.005G225800, Sobic.005G231800, Sobic.005G232100,
Sobic.005G232200, Sobic.006G004500, Sobic.006G008300, Sobic.006G008400, Sobic.006G008600, Sobic.006G008800, Sobic.006G013000, Sobic.006G013100, Sobic.006G013200, Sobic.006G014400, Sobic.006G015700, Sobic.006G016700, Sobic.006G018900, Sobic.006G024000, Sobic.006G025000, Sobic.006G028100, Sobic.006G030250, Sobic.006G032300, Sobic.006G033500, Sobic.006G034500, Sobic.006G037650, Sobic.006G039800, Sobic.006G041100, Sobic.006G041866, Sobic.006G042900,
Sobic.006G043600, Sobic.006G045000, Sobic.006G046700, Sobic.006G051300, Sobic.006G057000, Sobic.006G058800, Sobic.006G059800, Sobic.006G061000, Sobic.006G062433, Sobic.006G063600, Sobic.006G064000, Sobic.006G065400, Sobic.006G065600, Sobic.006G065700, Sobic.006G065800, Sobic.006G066300, Sobic.006G066700, Sobic.006G066800, Sobic.006G067000, Sobic.006G067500, Sobic.006G067600, Sobic.006G069050, Sobic.006G072201, Sobic.006G072501, Sobic.006G073200,
Sobic.006G073800, Sobic.006G075100, Sobic.006G076300, Sobic.006G079900, Sobic.006G080400, Sobic.006G080900, Sobic.006G082000, Sobic.006G082200, Sobic.006G083700, Sobic.006G084100, Sobic.006G084400, Sobic.006G084500, Sobic.006G086500, Sobic.006G086700, Sobic.006G087100, Sobic.006G088820, Sobic.006G089101, Sobic.006G089400, Sobic.006G091200, Sobic.006G094400, Sobic.006G095000, Sobic.006G095400, Sobic.006G096700, Sobic.006G097100, Sobic.006G098500,
Sobic.006G102550, Sobic.006G106000, Sobic.006G106300, Sobic.006G106400, Sobic.006G106800, Sobic.006G108832, Sobic.006G109700, Sobic.006G111600, Sobic.006G112850, Sobic.006G114700, Sobic.006G115100, Sobic.006G115300, Sobic.006G116700, Sobic.006G116801, Sobic.006G119600, Sobic.006G120200, Sobic.006G121400, Sobic.006G122100, Sobic.006G122200, Sobic.006G122600, Sobic.006G124300, Sobic.006G124900, Sobic.006G125400, Sobic.006G125500, Sobic.006G125900,
Sobic.006G126000, Sobic.006G126800, Sobic.006G127500, Sobic.006G127600, Sobic.006G127750, Sobic.006G128100, Sobic.006G128300, Sobic.006G128400, Sobic.006G129900, Sobic.006G131200, Sobic.006G131500, Sobic.006G133500, Sobic.006G133800, Sobic.006G134800, Sobic.006G135200, Sobic.006G136600, Sobic.006G137500, Sobic.006G138100, Sobic.006G138200, Sobic.006G140600, Sobic.006G140801, Sobic.006G141900, Sobic.006G142332, Sobic.006G143100, Sobic.006G143300,
Sobic.006G143500, Sobic.006G145650, Sobic.006G146150, Sobic.006G146400, Sobic.006G148600, Sobic.006G148900, Sobic.006G149200, Sobic.006G153300, Sobic.006G154000, Sobic.006G154900, Sobic.006G155800, Sobic.006G156000, Sobic.006G157800, Sobic.006G161500, Sobic.006G163600, Sobic.006G166000, Sobic.006G168000, Sobic.006G168500, Sobic.006G168800, Sobic.006G168900, Sobic.006G169500, Sobic.006G170000, Sobic.006G170200, Sobic.006G171700, Sobic.006G172900,
Sobic.006G173900, Sobic.006G175400, Sobic.006G176000, Sobic.006G176100, Sobic.006G176700, Sobic.006G177300, Sobic.006G177500, Sobic.006G177600, Sobic.006G177700, Sobic.006G178100, Sobic.006G181400, Sobic.006G182100, Sobic.006G183301, Sobic.006G184700, Sobic.006G184800, Sobic.006G184900, Sobic.006G192500, Sobic.006G192600, Sobic.006G192700, Sobic.006G193500, Sobic.006G195500, Sobic.006G195600, Sobic.006G196300, Sobic.006G196900, Sobic.006G197500,
Sobic.006G197900, Sobic.006G198900, Sobic.006G201300, Sobic.006G202100, Sobic.006G202300, Sobic.006G202500, Sobic.006G204300, Sobic.006G206900, Sobic.006G208050, Sobic.006G208400, Sobic.006G210100, Sobic.006G210266, Sobic.006G210800, Sobic.006G211100, Sobic.006G211200, Sobic.006G211800, Sobic.006G212000, Sobic.006G212100, Sobic.006G212600, Sobic.006G212900, Sobic.006G213000, Sobic.006G217000, Sobic.006G218000, Sobic.006G218700, Sobic.006G220000,
Sobic.006G222200, Sobic.006G223500, Sobic.006G225200, Sobic.006G225400, Sobic.006G226100, Sobic.006G226200, Sobic.006G226300, Sobic.006G231332, Sobic.006G233000, Sobic.006G235600, Sobic.006G236800, Sobic.006G237400, Sobic.006G237500, Sobic.006G238900, Sobic.006G239000, Sobic.006G239300, Sobic.006G239400, Sobic.006G240100, Sobic.006G240200, Sobic.006G240700, Sobic.006G241200, Sobic.006G242500, Sobic.006G243000, Sobic.006G243100, Sobic.006G243400,
Sobic.006G244600, Sobic.006G247400, Sobic.006G248600, Sobic.006G248700, Sobic.006G248900, Sobic.006G249700, Sobic.006G251900, Sobic.006G254100, Sobic.006G254700, Sobic.006G257200, Sobic.006G257300, Sobic.006G257900, Sobic.006G258900, Sobic.006G259201, Sobic.006G260800, Sobic.006G262300, Sobic.006G262501, Sobic.006G264800, Sobic.006G265700, Sobic.006G267200, Sobic.006G268100, Sobic.006G269400, Sobic.006G269501, Sobic.006G270000, Sobic.006G271800,
Sobic.006G272300, Sobic.006G273900, Sobic.006G274100, Sobic.006G274200, Sobic.006G274400, Sobic.006G276100, Sobic.006G278000, Sobic.006G279200, Sobic.006G281066, Sobic.007G005100, Sobic.007G008800, Sobic.007G010800, Sobic.007G012001, Sobic.007G013200, Sobic.007G013400, Sobic.007G013900, Sobic.007G016600, Sobic.007G019000, Sobic.007G019100, Sobic.007G019400, Sobic.007G020000, Sobic.007G022000, Sobic.007G023300, Sobic.007G023400, Sobic.007G024300,
Sobic.007G024800, Sobic.007G026000, Sobic.007G026200, Sobic.007G026300, Sobic.007G026900, Sobic.007G029400, Sobic.007G033800, Sobic.007G034600, Sobic.007G036700, Sobic.007G037900, Sobic.007G038000, Sobic.007G039600, Sobic.007G048500, Sobic.007G049300, Sobic.007G053300, Sobic.007G053600, Sobic.007G056800, Sobic.007G056900, Sobic.007G057201, Sobic.007G059900, Sobic.007G065600, Sobic.007G069900, Sobic.007G073900, Sobic.007G074000, Sobic.007G074300,
Sobic.007G075200, Sobic.007G078100, Sobic.007G079700, Sobic.007G081400, Sobic.007G083500, Sobic.007G085000, Sobic.007G088900, Sobic.007G089800, Sobic.007G090900, Sobic.007G093201, Sobic.007G095500, Sobic.007G098100, Sobic.007G122600, Sobic.007G124600, Sobic.007G124900, Sobic.007G126500, Sobic.007G130900, Sobic.007G133400, Sobic.007G133700, Sobic.007G133733, Sobic.007G134100, Sobic.007G134800, Sobic.007G134900, Sobic.007G136100, Sobic.007G137750,
Sobic.007G138000, Sobic.007G138700, Sobic.007G139100, Sobic.007G139300, Sobic.007G139400, Sobic.007G140300, Sobic.007G140400, Sobic.007G143600, Sobic.007G150900, Sobic.007G152300, Sobic.007G152900, Sobic.007G154800, Sobic.007G157500, Sobic.007G157900, Sobic.007G158300, Sobic.007G159700, Sobic.007G160600, Sobic.007G162300, Sobic.007G163700, Sobic.007G168300, Sobic.007G169100, Sobic.007G169500, Sobic.007G171200, Sobic.007G173700, Sobic.007G175500,
Sobic.007G177150, Sobic.007G177300, Sobic.007G177801, Sobic.007G177901, Sobic.007G180300, Sobic.007G180800, Sobic.007G181400, Sobic.007G184400, Sobic.007G184500, Sobic.007G184600, Sobic.007G184700, Sobic.007G185801, Sobic.007G187700, Sobic.007G188300, Sobic.007G189800, Sobic.007G190100, Sobic.007G190466, Sobic.007G190700, Sobic.007G192700, Sobic.007G193900, Sobic.007G195100, Sobic.007G197000, Sobic.007G197400, Sobic.007G197450, Sobic.007G201900,
Sobic.007G205700, Sobic.007G206200, Sobic.007G207200, Sobic.007G207600, Sobic.007G208600, Sobic.007G209500, Sobic.007G210400, Sobic.007G213100, Sobic.007G216100, Sobic.007G217350, Sobic.007G222700, Sobic.007G222900, Sobic.007G224500, Sobic.007G225400, Sobic.007G225600, Sobic.007G226100, Sobic.008G000600, Sobic.008G008000, Sobic.008G008601, Sobic.008G009600, Sobic.008G010200, Sobic.008G011901, Sobic.008G018600, Sobic.008G019466, Sobic.008G019532,
Sobic.008G019700, Sobic.008G020500, Sobic.008G021000, Sobic.008G021100, Sobic.008G021700, Sobic.008G024800, Sobic.008G025200, Sobic.008G025400, Sobic.008G032200, Sobic.008G032300, Sobic.008G033500, Sobic.008G033900, Sobic.008G035300, Sobic.008G035501, Sobic.008G035700, Sobic.008G036300, Sobic.008G036350, Sobic.008G038600, Sobic.008G039700, Sobic.008G039900, Sobic.008G040000, Sobic.008G040100, Sobic.008G041700, Sobic.008G042000, Sobic.008G042800,
Sobic.008G043800, Sobic.008G045100, Sobic.008G048200, Sobic.008G050600, Sobic.008G050700, Sobic.008G051300, Sobic.008G053500, Sobic.008G054000, Sobic.008G054600, Sobic.008G056000, Sobic.008G057700, Sobic.008G057900, Sobic.008G058100, Sobic.008G058200, Sobic.008G058300, Sobic.008G058600, Sobic.008G061100, Sobic.008G061201, Sobic.008G062900, Sobic.008G064300, Sobic.008G064500, Sobic.008G066700, Sobic.008G067100, Sobic.008G070500, Sobic.008G075100,
Sobic.008G077400, Sobic.008G077500, Sobic.008G078300, Sobic.008G082800, Sobic.008G084100, Sobic.008G087500, Sobic.008G088100, Sobic.008G088200, Sobic.008G088812, Sobic.008G088878, Sobic.008G089500, Sobic.008G098032, Sobic.008G098098, Sobic.008G098800, Sobic.008G103300, Sobic.008G103500, Sobic.008G103800, Sobic.008G104100, Sobic.008G104200, Sobic.008G108500, Sobic.008G110600, Sobic.008G112100, Sobic.008G113200, Sobic.008G116100, Sobic.008G118100,
Sobic.008G122250, Sobic.008G123200, Sobic.008G127300, Sobic.008G127550, Sobic.008G129800, Sobic.008G134800, Sobic.008G134900, Sobic.008G135701, Sobic.008G140800, Sobic.008G143700, Sobic.008G147500, Sobic.008G149500, Sobic.008G149900, Sobic.008G151300, Sobic.008G151432, Sobic.008G152700, Sobic.008G153500, Sobic.008G156300, Sobic.008G161500, Sobic.008G161800, Sobic.008G162000, Sobic.008G163100, Sobic.008G164600, Sobic.008G165700, Sobic.008G173900,
Sobic.008G184000, Sobic.008G184500, Sobic.008G188500, Sobic.008G190400, Sobic.008G190800, Sobic.009G000200, Sobic.009G001200, Sobic.009G001900, Sobic.009G010700, Sobic.009G011600, Sobic.009G012800, Sobic.009G013900, Sobic.009G015000, Sobic.009G015133, Sobic.009G016201, Sobic.009G016400, Sobic.009G016500, Sobic.009G022100, Sobic.009G023700, Sobic.009G024300, Sobic.009G024400, Sobic.009G024500, Sobic.009G024600, Sobic.009G025300, Sobic.009G026101,
Sobic.009G026650, Sobic.009G027000, Sobic.009G028600, Sobic.009G029800, Sobic.009G030701, Sobic.009G031000, Sobic.009G031700, Sobic.009G032000, Sobic.009G033600, Sobic.009G034100, Sobic.009G034400, Sobic.009G037600, Sobic.009G037700, Sobic.009G038600, Sobic.009G038701, Sobic.009G040600, Sobic.009G040700, Sobic.009G040800, Sobic.009G041800, Sobic.009G041900, Sobic.009G042900, Sobic.009G045100, Sobic.009G045400, Sobic.009G045800, Sobic.009G045900,
Sobic.009G046100, Sobic.009G048201, Sobic.009G049300, Sobic.009G050100, Sobic.009G052200, Sobic.009G052700, Sobic.009G054400, Sobic.009G054800, Sobic.009G054900, Sobic.009G056500, Sobic.009G058100, Sobic.009G061700, Sobic.009G062000, Sobic.009G062800, Sobic.009G063800, Sobic.009G063900, Sobic.009G067000, Sobic.009G068000, Sobic.009G069800, Sobic.009G071100, Sobic.009G072000, Sobic.009G077100, Sobic.009G080700, Sobic.009G081500, Sobic.009G083200,
Sobic.009G084900, Sobic.009G092900, Sobic.009G094800, Sobic.009G099050, Sobic.009G103300, Sobic.009G103800, Sobic.009G104100, Sobic.009G104700, Sobic.009G105200, Sobic.009G105800, Sobic.009G105900, Sobic.009G106960, Sobic.009G107400, Sobic.009G112900, Sobic.009G119000, Sobic.009G119300, Sobic.009G122600, Sobic.009G124400, Sobic.009G124700, Sobic.009G127000, Sobic.009G127500, Sobic.009G128901, Sobic.009G131550, Sobic.009G131600, Sobic.009G133500,
Sobic.009G135400, Sobic.009G140400, Sobic.009G140800, Sobic.009G142600, Sobic.009G145350, Sobic.009G147500, Sobic.009G148100, Sobic.009G148700, Sobic.009G151100, Sobic.009G151700, Sobic.009G153300, Sobic.009G153600, Sobic.009G154700, Sobic.009G155050, Sobic.009G155700, Sobic.009G157600, Sobic.009G157900, Sobic.009G158600, Sobic.009G159100, Sobic.009G164200, Sobic.009G165400, Sobic.009G167800, Sobic.009G168000, Sobic.009G169100, Sobic.009G171200,
Sobic.009G174300, Sobic.009G175300, Sobic.009G178400, Sobic.009G179100, Sobic.009G179600, Sobic.009G180200, Sobic.009G180600, Sobic.009G182200, Sobic.009G182400, Sobic.009G184400, Sobic.009G186400, Sobic.009G187300, Sobic.009G187400, Sobic.009G187500, Sobic.009G188750, Sobic.009G189200, Sobic.009G189400, Sobic.009G200800, Sobic.009G200900, Sobic.009G201900, Sobic.009G202101, Sobic.009G202200, Sobic.009G203000, Sobic.009G203766, Sobic.009G207300,
Sobic.009G207600, Sobic.009G208800, Sobic.009G209100, Sobic.009G210400, Sobic.009G211100, Sobic.009G212200, Sobic.009G212300, Sobic.009G213200, Sobic.009G213300, Sobic.009G213400, Sobic.009G213500, Sobic.009G213700, Sobic.009G213900, Sobic.009G216000, Sobic.009G216600, Sobic.009G216700, Sobic.009G217300, Sobic.009G220000, Sobic.009G221600, Sobic.009G224200, Sobic.009G224800, Sobic.009G225200, Sobic.009G225900, Sobic.009G228300, Sobic.009G228500,
Sobic.009G228600, Sobic.009G229100, Sobic.009G232400, Sobic.009G237400, Sobic.009G237500, Sobic.009G238100, Sobic.009G240000, Sobic.009G241900, Sobic.009G242700, Sobic.009G243000, Sobic.009G243600, Sobic.009G245800, Sobic.009G247300, Sobic.009G247400, Sobic.009G247601, Sobic.009G248700, Sobic.009G250000, Sobic.009G251200, Sobic.009G251600, Sobic.009G255600, Sobic.009G257500, Sobic.009G257600, Sobic.009G259300, Sobic.010G001700, Sobic.010G003400,
Sobic.010G009200, Sobic.010G009250, Sobic.010G009400, Sobic.010G013100, Sobic.010G013700, Sobic.010G015000, Sobic.010G015700, Sobic.010G017400, Sobic.010G017900, Sobic.010G018800, Sobic.010G018900, Sobic.010G020700, Sobic.010G023900, Sobic.010G027600, Sobic.010G027700, Sobic.010G028000, Sobic.010G031400, Sobic.010G032700, Sobic.010G037400, Sobic.010G039000, Sobic.010G043500, Sobic.010G043800, Sobic.010G045000, Sobic.010G045200, Sobic.010G045600,
Sobic.010G049400, Sobic.010G053600, Sobic.010G054100, Sobic.010G054300, Sobic.010G054900, Sobic.010G055500, Sobic.010G055600, Sobic.010G056100, Sobic.010G059700, Sobic.010G060701, Sobic.010G063300, Sobic.010G065700, Sobic.010G066400, Sobic.010G067000, Sobic.010G067400, Sobic.010G070500, Sobic.010G070600, Sobic.010G071000, Sobic.010G072800, Sobic.010G073000, Sobic.010G073100, Sobic.010G073200, Sobic.010G073700, Sobic.010G073800, Sobic.010G073900,
Sobic.010G076400, Sobic.010G076900, Sobic.010G077250, Sobic.010G079500, Sobic.010G080800, Sobic.010G083000, Sobic.010G083050, Sobic.010G085100, Sobic.010G087300, Sobic.010G088200, Sobic.010G088300, Sobic.010G091500, Sobic.010G093200, Sobic.010G094900, Sobic.010G095300, Sobic.010G101200, Sobic.010G101300, Sobic.010G101400, Sobic.010G102800, Sobic.010G103100, Sobic.010G103800, Sobic.010G104400, Sobic.010G106601, Sobic.010G108500, Sobic.010G110800,
Sobic.010G114000, Sobic.010G114200, Sobic.010G121100, Sobic.010G125500, Sobic.010G129600, Sobic.010G130000, Sobic.010G132300, Sobic.010G135100, Sobic.010G136250, Sobic.010G147700, Sobic.010G148200, Sobic.010G151700, Sobic.010G157800, Sobic.010G157900, Sobic.010G161900, Sobic.010G163200, Sobic.010G166400, Sobic.010G170000, Sobic.010G170900, Sobic.010G171800, Sobic.010G173100, Sobic.010G176300, Sobic.010G178050, Sobic.010G178100, Sobic.010G180100,
Sobic.010G181500, Sobic.010G183300, Sobic.010G184900, Sobic.010G185000, Sobic.010G187600, Sobic.010G188000, Sobic.010G188900, Sobic.010G189800, Sobic.010G190500, Sobic.010G193300, Sobic.010G193900, Sobic.010G195000, Sobic.010G195701, Sobic.010G197900, Sobic.010G198000, Sobic.010G198100, Sobic.010G199300, Sobic.010G199900, Sobic.010G202600, Sobic.010G202800, Sobic.010G202900, Sobic.010G203300, Sobic.010G206200, Sobic.010G206300, Sobic.010G207400,
Sobic.010G216100, Sobic.010G216300, Sobic.010G219000, Sobic.010G219700, Sobic.010G220600, Sobic.010G220900, Sobic.010G222900, Sobic.010G223600, Sobic.010G225500, Sobic.010G228700, Sobic.010G229075, Sobic.010G231700, Sobic.010G231800, Sobic.010G232750, Sobic.010G240500, Sobic.010G243000, Sobic.010G244400, Sobic.010G245601, Sobic.010G247700, Sobic.010G249100, Sobic.010G249800, Sobic.010G250100, Sobic.010G250700, Sobic.010G251600, Sobic.010G254900,
Sobic.010G255500, Sobic.010G258800, Sobic.010G260400, Sobic.010G261900, Sobic.010G262000, Sobic.010G263051, Sobic.010G263800, Sobic.010G263900, Sobic.010G264200, Sobic.010G264300, Sobic.010G264500, Sobic.010G266500, Sobic.010G268100, Sobic.010G269300, Sobic.010G269500, Sobic.010G269600, Sobic.010G269800, Sobic.010G275400, Sobic.010G275500, Sobic.010G278400, Sobic.010G278800, Sobic.K000200, Sobic.K002600, Sobic.K005300, Sobic.K005400,
Sobic.K005800, Sobic.K008500, Sobic.K009600, Sobic.K020500, Sobic.K033000

Regulon: Sobic.002G411000 targets
